N(7)-methylguanine-tRNA biosynthesis in Advenella kashmirensis WT001

Class: tRNA modification. Proteins placed by automatic annotation (unreviewed entries).

Member: tRNA (guanine(46)-N(7))-methyltransferase (EC 2.1.1.33). Genes: trmB (TKWG_20715, I3UFT5)
  guanosine(46) in tRNA + S-adenosyl-L-methionine = N(7)-methylguanosine(46) in tRNA + S-adenosyl-L-homocysteine [RHEA:42708]
